Organism: Agrococcus casei LMG 22410. Proteins placed by automatic annotation (unreviewed entries).

Sub-pathway: AMP from IMP
Step 1 of 2: adenylosuccinate synthase (EC 6.3.4.4). Genes: purA (CZ674_07635, A0A1R4FZH9)
  IMP + L-aspartate + GTP = N(6)-(1,2-dicarboxyethyl)-AMP + GDP + phosphate + 2 H(+) [RHEA:15753]

Pathway: AMP biosynthesis via de novo pathway (purine metabolism) in Agrococcus casei LMG 22410.
